Benzoate degradation - Flavobacterium acetivorans
KEGG pathway fav00362
Organism: Flavobacterium acetivorans (Prokaryotes > Bacteria > Bacteroidota > Flavobacterium)
Projected from a reference pathway through KEGG orthologs, so not all of it need apply to this organism.
Only part of this genome's gene assignments is listed here.
Class: Metabolism > Xenobiotics biodegradation and metabolism

Catechol ortho-cleavage, catechol => 3-oxoadipate (module M00568, complete in this genome):
Step 1: Catechol => cis,cis-Muconate. Catechol + Oxygen <=> cis,cis-Muconate (R00817, EC 1.13.11.1). Catalysed by catechol 1,2-dioxygenase: catA (LNP19_12840).
Step 2: cis,cis-Muconate <=> (S)-5-Oxo-2,5-dihydrofuran-2-acetate (R06989, EC 5.5.1.1). Catalysed by muconate cycloisomerase: LNP19_12850.
Step 3: (S)-5-Oxo-2,5-dihydrofuran-2-acetate <=> 2-Oxo-2,3-dihydrofuran-5-acetate (R06990, EC 5.3.3.4). Catalysed by muconolactone D-isomerase: catC (LNP19_12845).
Step 4: 2-Oxo-2,3-dihydrofuran-5-acetate => 3-Oxoadipate. 2-Oxo-2,3-dihydrofuran-5-acetate + H2O <=> 3-Oxoadipate (R02991, EC 3.1.1.24). Catalysed by 3-oxoadipate enol-lactonase: pcaD (LNP19_12815).

Further reactions:
Cyclohexane-1-carboxylate => trans-4-Hydroxycyclohexanecarboxylate. Cyclohexane-1-carboxylate + 2 Reduced ferredoxin + Oxygen + 2 H+ <=> trans-4-Hydroxycyclohexanecarboxylate + 2 Oxidized ferredoxin + H2O (R13327, EC 1.14.15.40). Catalysed by ferredoxin, 2Fe-2S: LNP19_05355.
3-Oxoadipyl-CoA => Succinyl-CoA + Acetyl-CoA. Succinyl-CoA + Acetyl-CoA <=> CoA + 3-Oxoadipyl-CoA (R00829, EC 2.3.1.174). Catalysed by 3-oxoadipyl-CoA thiolase: pcaF (LNP19_12800).
3-Hydroxypimeloyl-CoA => 3-Oxopimeloyl-CoA. 3-Hydroxypimeloyl-CoA + NAD+ <=> 3-Oxopimeloyl-CoA + NADH + H+ (R05305, EC 1.1.1.35). Catalysed by 3-hydroxyacyl-CoA dehydrogenase: LNP19_09195.
Benzoate => (1R,6S)-1,6-Dihydroxycyclohexa-2,4-diene-1-carboxylate. Benzoate + NADH + H+ + Oxygen <=> (1R,6S)-1,6-Dihydroxycyclohexa-2,4-diene-1-carboxylate + NAD+ (R05621, EC 1.14.12.10). Catalysed by benzoate/toluate 1,2-dioxygenase subunit beta: benB (LNP19_12830).
Benzoate => (1R,6S)-1,6-Dihydroxycyclohexa-2,4-diene-1-carboxylate. Benzoate + NADPH + H+ + Oxygen <=> (1R,6S)-1,6-Dihydroxycyclohexa-2,4-diene-1-carboxylate + NADP+ (R05622, EC 1.14.12.10). Catalysed by benzoate/toluate 1,2-dioxygenase subunit beta: benB.

Modules complete in this genome:
Catechol ortho-cleavage, catechol => 3-oxoadipate (M00568)
